Nucleotides and nucleic acids in Fictibacillus phosphorivorans G25 29
Subsystem of EMBL GEMs Fictibacillus phosphorivorans G25 29, a genome-scale metabolic model of Fictibacillus phosphorivorans G25 29. It holds 13 reactions and 8 genes.
The model file names no subsystems; reactions are grouped by the subsystem or pathway that their identifiers have in BiGG, VMH, KEGG or MetaCyc, so a group may be only a fragment of its pathway.

1. 3  nucleotidase  3  AMP (3NUCLE1), EC 3.1.3.6
   H2O + 3'-AMP → Adenosine + Phosphate  (cytosol)
   Genes: WP_066394254.1

2. 3  nucleotidase  3  UMP (3NUCLE2), EC 3.1.3.6
   H2O + 3'-UMP → Phosphate + Uridine  (cytosol)
   Genes: WP_066394254.1

3. 3  nucleotidase  3  cMP (3NUCLE3), EC 3.1.3.6
   H2O + 3'-cmp → Cytidine + Phosphate  (cytosol)
   Genes: WP_066394254.1

4. 3  nucleotidase  guanosine 3  phosphate (3NUCLE4), EC 3.1.3.6
   H2O + 3'-GMP → Guanosine + Phosphate  (cytosol)
   Genes: WP_066394254.1

5. Deoxycytidine kinase (ADADir), EC 2.7.1.145, 2.7.1.213, 2.7.1.74
   ATP + Deoxycytidine → ADP + DCMP + H+  (cytosol)
   Genes: WP_066390443.1

6. Deoxyinosine kinase (DINSK)
   ATP + Deoxyinosine → ADP + DIMP  (cytosol)
   Genes: WP_066390445.1

7. NAD kinase  GTP (NADK1), EC 2.7.1.23
   GTP + Nicotinamide adenine dinucleotide → GDP + H+ + Nicotinamide adenine dinucleotide phosphate  (cytosol)
   Genes: WP_066393152.1

8. NAD kinase  dATP (NADK2), EC 2.7.1.23
   DATP + Nicotinamide adenine dinucleotide → DADP + H+ + Nicotinamide adenine dinucleotide phosphate  (cytosol)
   Genes: WP_066393152.1

9. NAD kinase  dGTP (NADK3), EC 2.7.1.23
   DGTP + Nicotinamide adenine dinucleotide → DGDP + H+ + Nicotinamide adenine dinucleotide phosphate  (cytosol)
   Genes: WP_066393152.1

10. NAD kinase  dCTP (NADK4), EC 2.7.1.23
   DCTP + Nicotinamide adenine dinucleotide → DCDP + H+ + Nicotinamide adenine dinucleotide phosphate  (cytosol)
   Genes: WP_066393152.1

11. NAD kinase  dTTP (NADK5), EC 2.7.1.23
   DTTP + Nicotinamide adenine dinucleotide → DTDP + H+ + Nicotinamide adenine dinucleotide phosphate  (cytosol)
   Genes: WP_066393152.1

12. Phosphoribosylformylglycinamidine synthase (PRFGS_1), EC 6.3.5.3
   ATP + N2-Formyl-N1-(5-phospho-D-ribosyl)glycinamide + L-Glutamine + H2O → ADP + 2-(Formamido)-N1-(5-phospho-D-ribosyl)acetamidine + L-Glutamate + 2 H+ + Phosphate  (cytosol)
   Genes: WP_066242802.1 and WP_066390821.1 and WP_066390822.1

13. Phosphoribosylaminoimidazole synthetase (PRAIS_1), EC 6.3.3.1
   ATP + 2-(Formamido)-N1-(5-phospho-D-ribosyl)acetamidine → ADP + 5-amino-1-(5-phospho-D-ribosyl)imidazole + H+ + Phosphate  (cytosol)
   Genes: WP_066390823.1